Nucleotide interconversion in Streptococcus lutetiensis ERR2230054
Subsystem of AGORA2 Streptococcus lutetiensis ERR2230054, a genome-scale metabolic model of Streptococcus lutetiensis ERR2230054, version 2.01. It holds 49 reactions and 27 genes.

reaction | equation | compartment | EC | gene rule | PMID
ADK1: Adenylate Kinase | AMP + ATP ⇌ 2 ADP | cytosol | 2.7.4.3 | ERR2230054.contigs.RAST.CDS.910 or ERR2230054.contigs.RAST.CDS.46 | -
ADNCYC: Adenylate Cyclase | ATP → 3,5-cyclic AMP(1-) + Diphosphate | cytosol | 4.6.1.1 | (ERR2230054.contigs.RAST.CDS.991 or ERR2230054.contigs.RAST.CDS.1254) or (ERR2230054.contigs.RAST.CDS.1254 or ERR2230054.contigs.RAST.CDS.991) | -
ADPRDP: ADPribose Diphosphatase | ADPribose + H2O → AMP + 2 H+ + alpha-D-Ribose 5-phosphate | cytosol | 3.6.1.13 | ERR2230054.contigs.RAST.CDS.1899 | -
BPNT: 3, 5-Bisphosphate Nucleotidase | H2O + adenosine 3,5-bismonophosphate(4-) → AMP + phosphate | cytosol | 3.1.3.7, 3.1.3.97 | - | -
CYTDK1: ATPcytidine 5-Phosphotransferase | ATP + Cytidine → ADP + CMP + H+ | cytosol | 2.7.1.213, 2.7.1.48 | ERR2230054.contigs.RAST.CDS.940 | -
CYTDK2: cytidine kinase (GTP) | Cytidine + GTP → CMP + GDP + H+ | cytosol | 2.7.1.213, 2.7.1.48 | ERR2230054.contigs.RAST.CDS.940 | -
CYTK1: Cytidylate Kinase (CMP) | ATP + CMP ⇌ ADP + CDP | cytosol | 2.7.4.14, 2.7.4.25 | ERR2230054.contigs.RAST.CDS.2318 | -
NDPK3: Nucleoside-Diphosphate Kinase (ATP:CDP) | ATP + CDP ⇌ ADP + CTP | cytosol | 2.7.4.6 | ERR2230054.contigs.RAST.CDS.2245 | -
RNTR3: ribonucleoside-triphosphate reductase (CTP) | CTP + Reduced thioredoxin → dCTP + H2O + Oxidized thioredoxin | cytosol | 1.17.4.2 | ERR2230054.contigs.RAST.CDS.1652 | -
NDPK7: Nucleoside-Diphosphate Kinase (ATP:dCDP) | ATP + dCDP ⇌ ADP + dCTP | cytosol | 2.7.4.6 | ERR2230054.contigs.RAST.CDS.2245 | -
RNDR3: Ribonucleoside-Diphosphate Reductase (CDP) | CDP + Reduced thioredoxin → dCDP + H2O + Oxidized thioredoxin | cytosol | 1.17.4.1 | ERR2230054.contigs.RAST.CDS.953 and ERR2230054.contigs.RAST.CDS.2599 and ERR2230054.contigs.RAST.CDS.951 | -
CYTK2: Cytidylate Kinase (dCMP) | ATP + dCMP ⇌ ADP + dCDP | cytosol | 2.7.4.13, 2.7.4.14, 2.7.4.25 | ERR2230054.contigs.RAST.CDS.2318 | -
DADA: Deoxyadenosine Deaminase | 2-deoxyadenosine + H2O + H+ → Deoxyinosine + Ammonium | cytosol | 3.5.4.4 | ERR2230054.contigs.RAST.CDS.2202 | -
DADNK: Deoxyadenosine Kinase | ATP + 2-deoxyadenosine → ADP + dAMP(2-) + H+ | cytosol | 2.7.1.145, 2.7.1.74, 2.7.1.76 | ERR2230054.contigs.RAST.CDS.1538 and ERR2230054.contigs.RAST.CDS.1538 | -
r0345: ATP:AMP Phosphotransferase Ec:2.7.4.11 | ATP + dAMP(2-) ⇌ ADP + dADP | cytosol | 2.7.4.11 | ERR2230054.contigs.RAST.CDS.46 or ERR2230054.contigs.RAST.CDS.910 | -
GK2: guanylate kinase (GMPdATP) | dATP + GMP ⇌ dADP + GDP | cytosol | 2.7.4.8 | ERR2230054.contigs.RAST.CDS.1410 | -
NDPK8: Nucleoside-Diphosphate Kinase (ATP:dADP) | ATP + dADP ⇌ ADP + dATP | cytosol | 2.7.4.6 | ERR2230054.contigs.RAST.CDS.2245 | -
DURIK1: Deoxyuridine Kinase (ATP:Deoxyuridine) | ATP + Deoxyuridine → ADP + dUMP + H+ | cytosol | 2.7.1.145, 2.7.1.21 | ERR2230054.contigs.RAST.CDS.1234 | -
TMDS: Thymidylate Synthase | dUMP + 5,10-Methylenetetrahydrofolate → 7,8-Dihydrofolate + dTMP | cytosol | 2.1.1.45 | ERR2230054.contigs.RAST.CDS.2409 | -
DTMPK: DTMP Kinase | ATP + dTMP → ADP + dTDP | cytosol | 2.7.4.12, 2.7.4.13, 2.7.4.9 | ERR2230054.contigs.RAST.CDS.1853 | -
NDPK4: Nucleoside-Diphosphate Kinase (ATP:dTDP) | ATP + dTDP ⇌ ADP + dTTP | cytosol | 2.7.4.6 | ERR2230054.contigs.RAST.CDS.2245 | -
DURIPP: Deoxyuridine Phosphorylase | Deoxyuridine + phosphate ⇌ 2-Deoxy-D-ribose 1-phosphate + uracil | cytosol | 2.4.2.1, 2.4.2.2, 2.4.2.3, 2.4.2.4 | ERR2230054.contigs.RAST.CDS.2169 or ERR2230054.contigs.RAST.CDS.2171 or ERR2230054.contigs.RAST.CDS.875 | -
NDPK1: Nucleoside-Diphosphate Kinase (ATP:GDP) | ATP + GDP ⇌ ADP + GTP | cytosol | 2.7.4.6 | ERR2230054.contigs.RAST.CDS.2245 | -
NDPK2: Nucleoside-Diphosphate Kinase (ATP:UDP) | ATP + UDP ⇌ ADP + UTP | cytosol | 2.7.4.6 | ERR2230054.contigs.RAST.CDS.2245 | -
CTPS1: CTP Synthase (NH3) | ATP + Ammonium + UTP → ADP + CTP + 2 H+ + phosphate | cytosol | 6.3.4.2 | ERR2230054.contigs.RAST.CDS.467 | -
CYTDK4: UTPcytidine 5-phosphotransferase | Cytidine + UTP → CMP + H+ + UDP | cytosol | 2.7.1.48 | ERR2230054.contigs.RAST.CDS.940 | -
RNTR4: ribonucleoside-triphosphate reductase (UTP) | Reduced thioredoxin + UTP → dUTP + H2O + Oxidized thioredoxin | cytosol | 1.17.4.2 | ERR2230054.contigs.RAST.CDS.1652 | -
NDPK6: Nucleoside-Diphosphate Kinase (ATP:dUDP) | ATP + dUDP ⇌ ADP + dUTP | cytosol | 2.7.4.6 | ERR2230054.contigs.RAST.CDS.2245 | -
PUNP1: Purine-Nucleoside Phosphorylase (Adenosine) | Adenosine + phosphate ⇌ Adenine + alpha-D-Ribose 1-phosphate | cytosol | 2.4.2.1 | ERR2230054.contigs.RAST.CDS.875 or ERR2230054.contigs.RAST.CDS.2169 or ERR2230054.contigs.RAST.CDS.2171 | -
PUNP7: Purine-Nucleoside Phosphorylase (Xanthosine) | phosphate + xanthosine ⇌ alpha-D-Ribose 1-phosphate + Xanthine | cytosol | 2.4.2.-, 2.4.2.1 | ERR2230054.contigs.RAST.CDS.875 or ERR2230054.contigs.RAST.CDS.2169 or ERR2230054.contigs.RAST.CDS.2171 | -
RNDR1: Ribonucleoside-Diphosphate Reductase (ADP) | ADP + Reduced thioredoxin → dADP + H2O + Oxidized thioredoxin | cytosol | 1.17.4.1 | ERR2230054.contigs.RAST.CDS.951 and ERR2230054.contigs.RAST.CDS.2599 and ERR2230054.contigs.RAST.CDS.953 | -
RNDR2: Ribonucleoside-Diphosphate Reductase (GDP) | GDP + Reduced thioredoxin → dGDP + H2O + Oxidized thioredoxin | cytosol | 1.17.4.1 | ERR2230054.contigs.RAST.CDS.951 and ERR2230054.contigs.RAST.CDS.953 and ERR2230054.contigs.RAST.CDS.2599 | -
DGK1: Deoxyguanylate Kinase (dGMP:ATP) | ATP + dGMP ⇌ ADP + dGDP | cytosol | 2.7.4.12, 2.7.4.13, 2.7.4.8 | ERR2230054.contigs.RAST.CDS.1410 | -
NDPK5: Nucleoside-Diphosphate Kinase (ATP:dGDP) | ATP + dGDP ⇌ ADP + dGTP | cytosol | 2.7.4.6 | ERR2230054.contigs.RAST.CDS.2245 | -
NTPTP1: Nucleoside triphosphate tripolyhydrolase | dGTP + H2O → Deoxyguanosine + triphosphate(5-) | cytosol | 3.1.5.1 | ERR2230054.contigs.RAST.CDS.1181 | -
r0456: ATP:Deoxyguanosine 5-Phosphotransferase | ATP + Deoxyguanosine → ADP + dGMP + H+ | cytosol | 2.7.1.113 | ERR2230054.contigs.RAST.CDS.1538 and ERR2230054.contigs.RAST.CDS.1538 | -
ADK2: adenylate kinase (Inorganic triphosphate) | AMP + triphosphate(5-) ⇌ ADP + Diphosphate | cytosol | 2.7.4.3 | ERR2230054.contigs.RAST.CDS.46 or ERR2230054.contigs.RAST.CDS.910 | -
RNDR4: Ribonucleoside-Diphosphate Reductase (UDP) | Reduced thioredoxin + UDP → dUDP + H2O + Oxidized thioredoxin | cytosol | 1.17.4.1 | ERR2230054.contigs.RAST.CDS.951 and ERR2230054.contigs.RAST.CDS.2599 and ERR2230054.contigs.RAST.CDS.953 | -
RNTR1: ribonucleoside-triphosphate reductase (ATP) | ATP + Reduced thioredoxin → dATP + H2O + Oxidized thioredoxin | cytosol | 1.17.4.2 | ERR2230054.contigs.RAST.CDS.1652 | -
RNTR2: ribonucleoside-triphosphate reductase (GTP) | GTP + Reduced thioredoxin → dGTP + H2O + Oxidized thioredoxin | cytosol | 1.17.4.2 | ERR2230054.contigs.RAST.CDS.1652 | -
TMDK1: Thymidine Kinase (ATP:Thymidine) | ATP + Thymidine → ADP + dTMP + H+ | cytosol | 2.7.1.145, 2.7.1.21 | ERR2230054.contigs.RAST.CDS.1234 | -
UMPK: UMP Kinase | ATP + UMP ⇌ ADP + UDP | cytosol | 2.7.4.14, 2.7.4.22, 2.7.4.4 | - | -
ADSS: Adenylosuccinate Synthase | L-aspartate + GTP + IMP → N6-(1,2-Dicarboxyethyl)-AMP + GDP + 2 H+ + phosphate | cytosol | 6.3.4.4 | ERR2230054.contigs.RAST.CDS.1615 or ERR2230054.contigs.RAST.CDS.476 | -
CYTDK3: ITPcytidine 5-phosphotransferase | Cytidine + ITP(3-) → CMP + H+ + IDP(3-) | cytosol | 2.7.4.14 | ERR2230054.contigs.RAST.CDS.2318 | -
NDPK9: Nucleoside-Diphosphate Kinase (ATP:IDP) | ATP + IDP(3-) ⇌ ADP + ITP(3-) | cytosol | 2.7.4.6 | ERR2230054.contigs.RAST.CDS.2245 | -
GK1: Guanylate Kinase (GMP:ATP) | ATP + GMP ⇌ ADP + GDP | cytosol | 2.7.4.8 | ERR2230054.contigs.RAST.CDS.1410 | -
GMPR: GMP Reductase | GMP + 2 H+ + NADPH → IMP + NADP+ + Ammonium | cytosol | 1.7.1.7 | ERR2230054.contigs.RAST.CDS.1240 | -
IMPD: IMP Dehydrogenase | H2O + IMP + NAD+ → H+ + NADH + Xanthosine 5-phosphate | cytosol | 1.1.1.205 | ERR2230054.contigs.RAST.CDS.277 | -
GMPS2: GMP Synthase | ATP + L-glutamine + H2O + Xanthosine 5-phosphate → AMP + L-glutamate + GMP + 2 H+ + Diphosphate | cytosol | 6.3.5.2 | - | -